Organism: Cephalotus follicularis. Proteins placed by automatic annotation (unreviewed entries).

Member: cellulose synthase (UDP-forming) (EC 2.4.1.12). Genes: CFOL_v3_07079 (A0A1Q3B6A0), CFOL_v3_10512 (A0A1Q3BGV7), CFOL_v3_14573 (A0A1Q3BT45), CFOL_v3_17756 (A0A1Q3C244), CFOL_v3_21180 (A0A1Q3CBV3), CFOL_v3_33004 (A0A1Q3DAW0)
  [(1->4)-beta-D-glucosyl](n) + UDP-alpha-D-glucose = [(1->4)-beta-D-glucosyl](n+1) + UDP + H(+) [RHEA:19929]

Pathway: plant cellulose biosynthesis (glycan metabolism) in Cephalotus follicularis.
